Organism: Homo sapiens
Evidence: text mining, prediction, high-throughput screens or automatic expansion of pathway diagrams; not curated as such by hand

Text-mined or predicted regulation:
- Transcription factors without a cited paper, each regulates transcription of [this gene product]: CEBPA, E2F1, FOS, FOXA1, FOXP1, GATA2, HNF4A, MITF, STAT1, TFAP2C, ZNF263 [PAZAR, DoRothEA confidence D]; CTCF [ARACNe-GTEx, PAZAR, DoRothEA confidence D]; CUX1, ELK1, MBD1, SIX5, SNAPC4, SOX13, SREBF2, TGIF2, ZFX, ZHX2, ZNF592 [ReMap, DoRothEA confidence D]; EBF1 [ENCODE-proximal]; EGR1 [ENCODE-proximal, PAZAR, DoRothEA confidence D]; ETS1 [JASPAR, PAZAR, DoRothEA confidence C]

Target: C2orf42
Identifier: Q9NWW7
Protein name: Uncharacterized protein C2orf42